A KEGG organism pathway
Organism: Diuraphis noxia (Russian wheat aphid) (Eukaryotes > Animals > Insects > other Insecta)
Projected from a reference pathway through KEGG orthologs, so not all of it need apply to this organism.

[Reactions]
* Nicotinate D-ribonucleotide <=> Deamino-NAD+. ATP + Nicotinate D-ribonucleotide <=> Diphosphate + Deamino-NAD+ (R03005, EC 2.7.7.1, 2.7.7.18). Catalysed by nicotinamide mononucleotide adenylyltransferase: Nmnat (107173860).
* Deamino-NAD+ => NAD+. ATP + Deamino-NAD+ + L-Glutamine + H2O <=> AMP + Diphosphate + NAD+ + L-Glutamate (R00257, EC 6.3.5.1). Catalysed by NAD+ synthase (glutamine-hydrolysing): Nadsyn (107170899).
* Nicotinate D-ribonucleotide <=> Nicotinate. Nicotinate D-ribonucleotide + Diphosphate + ADP + Orthophosphate <=> Nicotinate + 5-Phospho-alpha-D-ribose 1-diphosphate + ATP + H2O + H+ (R01724, EC 6.3.4.21). Catalysed by nicotinate phosphoribosyltransferase: Naprt (107173565).
* Nicotinate D-ribonucleotide => Nicotinate D-ribonucleoside. Nicotinate D-ribonucleotide + H2O <=> Nicotinate D-ribonucleoside + Orthophosphate (R03346, EC 3.1.3.5). Catalysed by 5'-nucleotidase: Nt5b (107162194), 107169903; 5'-nucleotidase: 107163953, 107164185, 107164190, 107164875, 107165333.
* Nicotinate D-ribonucleoside => Nicotinate D-ribonucleotide. Nicotinate D-ribonucleotide + ADP <=> Nicotinate D-ribonucleoside + ATP (R03347, EC 2.7.1.173). Catalysed by nicotinamide/nicotinate riboside kinase: 107166616.
* NAD+ => Nicotinamide. NAD+ + H2O <=> Nicotinamide + ADP-ribose (R00102, EC 3.2.2.6). Catalysed by NAD(+) hydrolase SARM1: 107168872.
* Nicotinamide D-ribonucleotide <=> NAD+. ATP + Nicotinamide D-ribonucleotide <=> Diphosphate + NAD+ (R00137, EC 2.7.7.1, 2.7.7.18). Catalysed by nicotinamide mononucleotide adenylyltransferase: Nmnat.
* NAD+ => NADP+. ATP + NAD+ <=> ADP + NADP+ (R00104, EC 2.7.1.23). Catalysed by NAD+ kinase: 107165461, Nadk2 (107170399).
* NAD+ => Nicotinamide. NAD+ + Histone N6-acetyl-L-lysine + H2O <=> Nicotinamide + Histone-L-lysine + O-Acetyl-ADP-ribose + H+ (R10633, EC 2.3.1.286). Catalysed by NAD-dependent protein deacetylase sirtuin 1: 107171649; NAD-dependent protein deacetylase/lipoamidase sirtuin 4: Sirt4 (107166022); NAD-dependent protein deacetylase sirtuin 6: Sirt6 (107166705); NAD-dependent protein deacetylase sirtuin 7: Sirt7 (107165534).
* NAD+ => Nicotinamide. NAD+ + Protein N6-acetyl-L-lysine + H2O <=> Nicotinamide + Protein lysine + O-Acetyl-ADP-ribose + H+ (R10634, EC 2.3.1.286). Catalysed by NAD-dependent protein deacetylase sirtuin 1: 107171649; NAD-dependent protein deacetylase/lipoamidase sirtuin 4: Sirt4; NAD-dependent protein deacetylase sirtuin 6: Sirt6; NAD-dependent protein deacetylase sirtuin 7: Sirt7.
* NAD+ <=> NADP+. NADPH + NAD+ + H+ <=> NADP+ + NADH + H+ (R13176, EC 7.1.1.1). Catalysed by proton-translocating NAD(P)+ transhydrogenase: 107173802.
* Nicotinamide D-ribonucleotide => Nicotinamide-beta-riboside. Nicotinamide D-ribonucleotide + H2O <=> Nicotinamide-beta-riboside + Orthophosphate (R02323, EC 3.1.3.5). Catalysed by 5'-nucleotidase: Nt5b, 107169903; 5'-nucleotidase: 107163953, 107164185, 107164190, 107164875, 107165333.
* Nicotinamide-beta-riboside => Nicotinamide D-ribonucleotide. ATP + Nicotinamide-beta-riboside <=> ADP + Nicotinamide D-ribonucleotide (R02324, EC 2.7.1.22). Catalysed by nicotinamide/nicotinate riboside kinase: 107166616.

This pathway is Nicotinate and nicotinamide metabolism - Diuraphis noxia (Russian wheat aphid).
KEGG pathway dnx00760
Class: Metabolism > Metabolism of cofactors and vitamins
